Organism: Vanilla planifolia
Source: MapMan bin assignment (PLAZA 5.0)

Complex (6):
HPP92_010427, HPP92_002678, HPP92_013322, HPP92_004679, HPP92_010392, HPP92_002617

Subgroup 2 (1):
HPP92_025101

Subgroup 3 (1):
HPP92_025091

Subgroup 4 (1):
HPP92_016091

Nucleotide exchange factor (1):
HPP92_000271

Nucleotide exchange factor (2):
HPP92_007055, HPP92_025319

MapMan bin: Protein homeostasis > protein quality control > ER Quality Control (ERQC) machinery > BiP chaperone system
Identifier: 19.1.1.2
Parent bin: Protein homeostasis > protein quality control > ER Quality Control (ERQC) machinery
Child terms with annotated genes: Protein homeostasis > protein quality control > ER Quality Control (ERQC) machinery > BiP chaperone system > ERdj3B-BiP-SDF2 chaperone complex (6); Protein homeostasis > protein quality control > ER Quality Control (ERQC) machinery > BiP chaperone system > co-chaperone (ERdj3a) (1); Protein homeostasis > protein quality control > ER Quality Control (ERQC) machinery > BiP chaperone system > co-chaperone (P58/ERdj6) (1); Protein homeostasis > protein quality control > ER Quality Control (ERQC) machinery > BiP chaperone system > co-chaperone (ERdj7) (1); Protein homeostasis > protein quality control > ER Quality Control (ERQC) machinery > BiP chaperone system > nucleotide exchange factor (Grp170) (1); Protein homeostasis > protein quality control > ER Quality Control (ERQC) machinery > BiP chaperone system > nucleotide exchange factor (Sil1) (2)
